Organism: Litchfieldia salsa. Proteins placed by automatic annotation (unreviewed entries).

Sub-pathway: (S)-allantoin from urate
Step 3 of 3: 2-oxo-4-hydroxy-4-carboxy-5-ureidoimidazoline decarboxylase (EC 4.1.1.97). Genes: SAMN05216565_104242 (A0A1H0U9R0)
  5-hydroxy-2-oxo-4-ureido-2,5-dihydro-1H-imidazole-5-carboxylate + H(+) = (S)-allantoin + CO2 [RHEA:26301]

Pathway: urate degradation (purine metabolism) in Litchfieldia salsa.
